Organism: Jannaschia donghaensis. Proteins placed by automatic annotation (unreviewed entries).

Sub-pathway: GMP from guanine
Step 1 of 1: hypoxanthine phosphoribosyltransferase (EC 2.4.2.8); xanthine phosphoribosyltransferase (EC 2.4.2.22). Genes: gpt (JDO7802_02814, A0A0M6YMB1)
  IMP + diphosphate = hypoxanthine + 5-phospho-alpha-D-ribose 1-diphosphate [RHEA:17973]
  GMP + diphosphate = guanine + 5-phospho-alpha-D-ribose 1-diphosphate [RHEA:25424]
  XMP + diphosphate = xanthine + 5-phospho-alpha-D-ribose 1-diphosphate [RHEA:10800]

Pathway: GMP biosynthesis via salvage pathway (purine metabolism) in Jannaschia donghaensis.
